Folate biosynthesis - Astur gentilis (Northern goshawk)
KEGG pathway agen00790
Organism: Astur gentilis (Northern goshawk) (Eukaryotes > Animals > Birds > Accipitriformes)
The steps and any description are KEGG's general ones. This genome's genes are matched to them by orthology.
Only part of this genome's gene assignments is listed here.
Class: Metabolism > Metabolism of cofactors and vitamins

Tetrahydrobiopterin biosynthesis, GTP => BH4 (module M00842, complete in this genome)
1. GTP => Formamidopyrimidine nucleoside triphosphate. GTP + H2O <=> Formamidopyrimidine nucleoside triphosphate (R00428, EC 3.5.4.16). Catalysed by GTP cyclohydrolase IA: GCH1 (126050569).
2. Formamidopyrimidine nucleoside triphosphate => 2,5-Diaminopyrimidine nucleoside triphosphate. Formamidopyrimidine nucleoside triphosphate + H2O <=> 2,5-Diaminopyrimidine nucleoside triphosphate + Formate (R05046, EC 3.5.4.16). Catalysed by GTP cyclohydrolase IA: GCH1.
3. 2,5-Diaminopyrimidine nucleoside triphosphate <=> 2,5-Diamino-6-(5'-triphosphoryl-3',4'-trihydroxy-2'-oxopentyl)-amino-4-oxopyrimidine (R05048, EC 3.5.4.16). Catalysed by GTP cyclohydrolase IA: GCH1.
4. 2,5-Diamino-6-(5'-triphosphoryl-3',4'-trihydroxy-2'-oxopentyl)-amino-4-oxopyrimidine => 7,8-Dihydroneopterin 3'-triphosphate. 7,8-Dihydroneopterin 3'-triphosphate + H2O <=> 2,5-Diamino-6-(5'-triphosphoryl-3',4'-trihydroxy-2'-oxopentyl)-amino-4-oxopyrimidine (R04639, EC 3.5.4.16). Catalysed by GTP cyclohydrolase IA: GCH1.
5. 7,8-Dihydroneopterin 3'-triphosphate => 6-Pyruvoyltetrahydropterin. 7,8-Dihydroneopterin 3'-triphosphate <=> 6-Pyruvoyltetrahydropterin + Triphosphate (R04286, EC 4.2.3.12). Catalysed by 6-pyruvoyltetrahydropterin/6-carboxytetrahydropterin synthase: PTS (126038206).
6. 6-Pyruvoyltetrahydropterin => Tetrahydrobiopterin. Tetrahydrobiopterin + 2 NADP+ <=> 6-Pyruvoyltetrahydropterin + 2 NADPH + 2 H+ (R08208, EC 1.1.1.153). Catalysed by sepiapterin reductase: SPR (126036322).

Molybdenum cofactor biosynthesis, GTP => molybdenum cofactor (module M00880, complete in this genome)
1. GTP => (8S)-3',8-Cyclo-7,8-dihydroguanosine 5'-triphosphate. GTP + S-Adenosyl-L-methionine + Reduced acceptor <=> (8S)-3',8-Cyclo-7,8-dihydroguanosine 5'-triphosphate + 5'-Deoxyadenosine + L-Methionine + Acceptor (R09394, EC 4.1.99.22). Catalysed by GTP 3',8-cyclase / cyclic pyranopterin monophosphate synthase: MOCS1 (126052693).
2. (8S)-3',8-Cyclo-7,8-dihydroguanosine 5'-triphosphate => Precursor Z. (8S)-3',8-Cyclo-7,8-dihydroguanosine 5'-triphosphate + H2O <=> Precursor Z + Diphosphate (R11372, EC 4.6.1.17). Catalysed by GTP 3',8-cyclase / cyclic pyranopterin monophosphate synthase: MOCS1.
3. Precursor Z => Molybdopterin. Precursor Z + 2 Thiocarboxy-[sulfur-carrier protein] <=> Molybdopterin + 2 Sulfur-carrier protein (R09395, EC 2.8.1.12). Catalysed by molybdopterin synthase catalytic subunit: 126036439.
4. Molybdopterin => Adenylated molybdopterin. ATP + Molybdopterin <=> Diphosphate + Adenylated molybdopterin (R09726, EC 2.7.7.75). Catalysed by gephyrin: GPHN (126049303).
5. Adenylated molybdopterin => Molybdoenzyme molybdenum cofactor. Adenylated molybdopterin + Molybdate <=> Molybdoenzyme molybdenum cofactor + AMP + H2O (R09735, EC 2.10.1.1). Catalysed by gephyrin: GPHN.

Tetrahydrofolate biosynthesis, GTP => THF (module M00126, partly present)
1. GTP => Formamidopyrimidine nucleoside triphosphate. Reaction R00428 (GCH1), as in step 1 of module M00842.
2. Formamidopyrimidine nucleoside triphosphate => 2,5-Diaminopyrimidine nucleoside triphosphate. Reaction R05046 (GCH1), as in step 2 of module M00842.
3. 2,5-Diaminopyrimidine nucleoside triphosphate => 2,5-Diamino-6-(5'-triphosphoryl-3',4'-trihydroxy-2'-oxopentyl)-amino-4-oxopyrimidine. Reaction R05048 (GCH1), as in step 3 of module M00842.
4. 2,5-Diamino-6-(5'-triphosphoryl-3',4'-trihydroxy-2'-oxopentyl)-amino-4-oxopyrimidine => 7,8-Dihydroneopterin 3'-triphosphate. Reaction R04639 (GCH1), as in step 4 of module M00842.
5. 7,8-Dihydroneopterin 3'-triphosphate => Dihydroneopterin phosphate. Reaction R04638.
6. Dihydroneopterin phosphate => 7,8-Dihydroneopterin. Reaction R04621.
Alternative to steps 5-6: 7,8-Dihydroneopterin 3'-triphosphate => 7,8-Dihydroneopterin. 7,8-Dihydroneopterin 3'-triphosphate + 3 H2O <=> 7,8-Dihydroneopterin + 3 Orthophosphate (R04620, EC 3.1.3.1). Catalysed by alkaline phosphatase: 126039357, ALPL (126042470).
7. 7,8-Dihydroneopterin => 6-(Hydroxymethyl)-7,8-dihydropterin. Reaction R03504.
8. 6-(Hydroxymethyl)-7,8-dihydropterin => 6-Hydroxymethyl-7,8-dihydropterin diphosphate. Reaction R03503.
9. From the product of step 7: 6-(Hydroxymethyl)-7,8-dihydropterin => Dihydropteroate. Reaction R03066.
10. From the product of step 8: 6-Hydroxymethyl-7,8-dihydropterin diphosphate => Dihydropteroate. Reaction R03067.
11. Dihydropteroate => Dihydrofolate. ATP + Dihydropteroate + L-Glutamate <=> ADP + Orthophosphate + Dihydrofolate (R02237, EC 6.3.2.17). Catalysed by folylpolyglutamate synthase: FPGS (126052041).
12. Dihydrofolate <=> Tetrahydrofolate. Tetrahydrofolate + NAD+ <=> Dihydrofolate + NADH + H+ (R00936, EC 1.5.1.3). Catalysed by dihydrofolate reductase: DHFR (126036343). Alternatively: Tetrahydrofolate + NADP+ <=> Dihydrofolate + NADPH + H+ (R00939, EC 1.5.1.3). Catalysed by dihydrofolate reductase: DHFR.

Further reactions
7,8-Dihydroneopterin 3'-triphosphate => 6-Carboxy-5,6,7,8-tetrahydropterin. 7,8-Dihydroneopterin 3'-triphosphate + H2O <=> 6-Carboxy-5,6,7,8-tetrahydropterin + Acetaldehyde + Triphosphate (R09959, EC 4.1.2.50). Catalysed by 6-pyruvoyltetrahydropterin/6-carboxytetrahydropterin synthase: PTS.
Dihydrofolate <=> Folate. Dihydrofolate + NAD+ <=> Folate + NADH + H+ (R02235, EC 1.5.1.3). Catalysed by dihydrofolate reductase: DHFR.
Folate => Tetrahydrofolate. Tetrahydrofolate + 2 NAD+ <=> Folate + 2 NADH + 2 H+ (R00937, EC 1.5.1.3). Catalysed by dihydrofolate reductase: DHFR.
Tetrahydrofolate <=> THF-L-glutamate. ATP + Tetrahydrofolate + L-Glutamate <=> ADP + Orthophosphate + THF-L-glutamate (R00942, EC 6.3.2.17). Catalysed by folylpolyglutamate synthase: FPGS.
Folate => Tetrahydrofolate. Tetrahydrofolate + 2 NADP+ <=> Folate + 2 NADPH + 2 H+ (R00940, EC 1.5.1.3). Catalysed by dihydrofolate reductase: DHFR.
Dihydrofolate <=> Folate. Dihydrofolate + NADP+ <=> Folate + NADPH + H+ (R02236, EC 1.5.1.3). Catalysed by dihydrofolate reductase: DHFR.
6-Pyruvoyltetrahydropterin => 6-Lactoyl-5,6,7,8-tetrahydropterin. 6-Lactoyl-5,6,7,8-tetrahydropterin + NADP+ <=> 6-Pyruvoyltetrahydropterin + NADPH + H+ (R04285, EC 1.1.1.184, 1.1.1.21). Catalysed by aldehyde reductase: 126047965, 126048071, 126048073; carbonyl reductase 1: 126053300.
6-Lactoyl-5,6,7,8-tetrahydropterin => Tetrahydrobiopterin. Tetrahydrobiopterin + NADP+ <=> 6-Lactoyl-5,6,7,8-tetrahydropterin + NADPH + H+ (R01813, EC 1.1.1.153). Catalysed by sepiapterin reductase: SPR.
Tetrahydrobiopterin => 4a-Hydroxytetrahydrobiopterin. L-Phenylalanine + Tetrahydrobiopterin + Oxygen <=> L-Tyrosine + 4a-Hydroxytetrahydrobiopterin (R07211, EC 1.14.16.1). Catalysed by phenylalanine-4-hydroxylase: PAH (126048029).
4a-Hydroxytetrahydrobiopterin => Dihydrobiopterin. 4a-Hydroxytetrahydrobiopterin <=> Dihydrobiopterin + H2O (R04734, EC 4.2.1.96). Catalysed by 4a-hydroxytetrahydrobiopterin dehydratase: PCBD1 (126043125), PCBD2 (126051125).
Dihydrobiopterin <=> Tetrahydrobiopterin. Dihydrobiopterin + NADH + H+ <=> Tetrahydrobiopterin + NAD+ (R01793, EC 1.5.1.34). Catalysed by dihydropteridine reductase: QDPR (126034587).
Tetrahydrobiopterin => 4a-Hydroxytetrahydrobiopterin. L-Tyrosine + Tetrahydrobiopterin + Oxygen <=> 3,4-Dihydroxy-L-phenylalanine + 4a-Hydroxytetrahydrobiopterin (R07212, EC 1.14.16.2). Catalysed by tyrosine 3-monooxygenase: TH (126047017), 126048030.
Tetrahydrobiopterin => 4a-Hydroxytetrahydrobiopterin. L-Tryptophan + Tetrahydrobiopterin + Oxygen <=> 5-Hydroxy-L-tryptophan + 4a-Hydroxytetrahydrobiopterin (R07213, EC 1.14.16.4). Catalysed by tryptophan 5-monooxygenase: TPH2 (126034393), TPH1 (126047373).
Dihydrobiopterin <=> Tetrahydrobiopterin. Dihydrobiopterin + NADPH + H+ <=> Tetrahydrobiopterin + NADP+ (R01794, EC 1.5.1.34). Catalysed by dihydropteridine reductase: QDPR.
7,8-Dihydrobiopterin => Tetrahydrobiopterin. Tetrahydrobiopterin + NADP+ <=> 7,8-Dihydrobiopterin + NADPH + H+ (R11765, EC 1.5.1.3). Catalysed by dihydrofolate reductase: DHFR.
Sepiapterin => 7,8-Dihydrobiopterin. 7,8-Dihydrobiopterin + NADP+ <=> Sepiapterin + NADPH + H+ (R02975, EC 1.1.1.153, 1.1.1.184). Catalysed by sepiapterin reductase: SPR; carbonyl reductase 1: 126053300.
6-Pyruvoyltetrahydropterin => 6-(1'-Hydroxy-2'-oxopropyl)-tetrahydropterin. 6-(1'-Hydroxy-2'-oxopropyl)-tetrahydropterin + NADP+ <=> 6-Pyruvoyltetrahydropterin + NADPH + H+ (R11763, EC 1.1.1.153). Catalysed by sepiapterin reductase: SPR.
6-(1'-Hydroxy-2'-oxopropyl)-tetrahydropterin => Tetrahydrobiopterin. Tetrahydrobiopterin + NADP+ <=> 6-(1'-Hydroxy-2'-oxopropyl)-tetrahydropterin + NADPH + H+ (R11764, EC 1.1.1.21). Catalysed by aldehyde reductase: 126047965, 126048071, 126048073.
Molybdoenzyme molybdenum cofactor => Thio-molybdenum cofactor. Molybdoenzyme molybdenum cofactor + L-Cysteine + Reduced acceptor + H+ <=> Thio-molybdenum cofactor + L-Alanine + H2O + Acceptor (R11583, EC 2.8.1.9). Catalysed by molybdenum cofactor sulfurtransferase: MOCOS (126051323).
THF-polyglutamate <=> THF-polyglutamate. ATP + THF-polyglutamate(n) + L-Glutamate <=> ADP + Orthophosphate + THF-polyglutamate(n+1) (R04241, EC 6.3.2.17). Catalysed by folylpolyglutamate synthase: FPGS.
THF-polyglutamate => Tetrahydrofolate. THF-polyglutamate + (n-1) H2O <=> Tetrahydrofolate + (n-1) L-Glutamate (R04242, EC 3.4.19.9). Catalysed by gamma-glutamyl hydrolase: GGH (126048700).

Modules complete in this genome
Tetrahydrobiopterin biosynthesis, GTP => BH4 (M00842)
Molybdenum cofactor biosynthesis, GTP => molybdenum cofactor (M00880)
